Organism: Malus domestica
Source: MapMan bin assignment (PLAZA 5.0)

Genes assigned to this bin (3):
- MD05G1306600
- MD10G1285700
- MD10G1285800

MapMan bin: DNA damage response > homologous recombination repair (HR) > Smc5-Smc6 complex > NSE5-NSE6 subcomplex > component NSE6/SNI1
Identifier: 14.3.6.3.2
Parent bin: DNA damage response > homologous recombination repair (HR) > Smc5-Smc6 complex > NSE5-NSE6 subcomplex
